Organism: Marinomonas rhizomae. Proteins placed by automatic annotation (unreviewed entries).

Sub-pathway: (S)-dihydroorotate from bicarbonate
Step 1 of 3: carbamoyl-phosphate synthase (glutamine-hydrolyzing) (EC 6.3.5.5); glutaminase (EC 3.5.1.2). Genes: carA (DFP80_10513, A0A366J9S4)
  hydrogencarbonate + L-glutamine + 2 ATP + H2O = carbamoyl phosphate + L-glutamate + 2 ADP + phosphate + 2 H(+) [RHEA:18633]
  L-glutamine + H2O = L-glutamate + NH4(+) [RHEA:15889]
Step 1 of 3: carbamoyl-phosphate synthase (glutamine-hydrolyzing) (EC 6.3.5.5); carbamoyl-phosphate synthase (ammonia) (EC 6.3.4.16). Genes: carB (DFP80_10512, A0A366J9R9)
  hydrogencarbonate + L-glutamine + 2 ATP + H2O = carbamoyl phosphate + L-glutamate + 2 ADP + phosphate + 2 H(+) [RHEA:18633]
  hydrogencarbonate + NH4(+) + 2 ATP = carbamoyl phosphate + 2 ADP + phosphate + 2 H(+) [RHEA:18029]
Step 2 of 3: aspartate carbamoyltransferase (EC 2.1.3.2). Genes: pyrB (DFP80_110160, A0A366J5G7)
  carbamoyl phosphate + L-aspartate = N-carbamoyl-L-aspartate + phosphate + H(+) [RHEA:20013]
Step 3 of 3: dihydroorotase (EC 3.5.2.3). Genes: pyrC (DFP80_111147, A0A366J0N2)
  (S)-dihydroorotate + H2O = N-carbamoyl-L-aspartate + H(+) [RHEA:24296]

Sub-pathway: orotate from (S)-dihydroorotate (quinone route)
Step 1 of 1: dihydroorotate dehydrogenase (quinone) (EC 1.3.5.2). Genes: pyrD (DFP80_101383, A0A366JFX8)
  (S)-dihydroorotate + a quinone = orotate + a quinol [RHEA:30187]

Sub-pathway: UMP from orotate
Step 1 of 2: orotate phosphoribosyltransferase (EC 2.4.2.10). Genes: pyrE (DFP80_110128, A0A366J5D7)
  orotidine 5'-phosphate + diphosphate = orotate + 5-phospho-alpha-D-ribose 1-diphosphate [RHEA:10380]
Step 2 of 2: orotidine-5'-phosphate decarboxylase (EC 4.1.1.23). Genes: pyrF (DFP80_106190, A0A366JB94)
  orotidine 5'-phosphate + H(+) = UMP + CO2 [RHEA:11596]

Pathway: UMP biosynthesis via de novo pathway (pyrimidine metabolism) in Marinomonas rhizomae.
